Gut microbiome atlas model msp_0314: Galactose metabolism
Organism: unclassified Christensenellaceae-Catabacteriaceae (metagenomic species pangenome msp_0314)
19 reactions.
The model file names no subsystems; reactions are grouped by the subsystem or pathway that their identifiers have in BiGG, VMH, KEGG or MetaCyc, so a group may be only a fragment of its pathway.

- UDP-glucose <=> UDP-galactose in the cytosol. UDPglucose 4-epimerase (EC 5.1.3.2), no gene assigned.
- UDP-galactose <=> UDP-D-galacto-1,4-furanose in the cytosol. UDP-D-galactopyranose furanomutase (EC 5.4.99.9), no gene assigned.
- H2O + Galactosylglycerol => Glycerol + Galactose in the cytosol. Galactosylglycerol galactohydrolase (EC 3.2.1.22), no gene assigned.
- ATP + Galactose => ADP + D-Galactose 1-phosphate in the cytosol. ATP:D-galactose 1-phosphotransferase (EC 2.7.1.6), no gene assigned.
- H2O + Galactinol => Galactose + L-Inositol in the cytosol. 1-alpha-D-Galactosyl-myo-inositol galactohydrolase (EC 3.2.1.22), no gene assigned.
- H2O + Epimelibiose => Galactose + D-Mannose in the cytosol. Epimelibiose galactohydrolase (EC 3.2.1.22), no gene assigned.
- H2O + Melibiitol => Galactose + Sorbitol in the cytosol. Melibiitol galactohydrolase (EC 3.2.1.22), no gene assigned.
- D-Galactonate => H2O + 2-Dehydro-3-deoxy-D-galactonate in the cytosol. D-Galactonate hydro-lyase (EC 4.2.1.6), no gene assigned.
- ATP + 2-Dehydro-3-deoxy-D-galactonate => ADP + 2-Dehydro-3-deoxy-D-galactonate 6-phosphate in the cytosol. ATP:2-dehydro-3-deoxy-galactonokinase (EC 2.7.1.58), no gene assigned.
- ATP + D-Tagatose 6-phosphate => ADP + D-Tagatose 1,6-biphosphate in the cytosol. ATP:D-tagatose-6-phosphate 1-phosphotransferase (EC 2.7.1.11, 2.7.1.144, 2.7.1.145, 2.7.1.56), no gene assigned.
- D-Tagatose 1,6-biphosphate <=> Glycerone-phosphate + Glyceraldehyde3-phosphate in the cytosol. D-Tagatose 1,6-bisphosphate triosephosphate lyase (EC 4.1.2.40), no gene assigned.
- ITP + D-Tagatose 6-phosphate <=> IDP + D-Tagatose 1,6-biphosphate in the cytosol. ITP:D-Tagatose 6-phosphate 1-phosphotransferase (EC 2.7.1.11), no gene assigned.
- CTP + D-Tagatose 6-phosphate => CDP + D-Tagatose 1,6-biphosphate in the cytosol. CTP:D-Tagatose 6-phosphate 1-phosphotransferase (EC 2.7.1.11), no gene assigned.
- UTP + D-Tagatose 6-phosphate => UDP + D-Tagatose 1,6-biphosphate in the cytosol. UTP:D-Tagatose 6-phosphate 1-phosphotransferase (EC 2.7.1.11), no gene assigned.
- H2O + Stachyose => Galactose + Melitose in the cytosol. a-galactosidase (stachyose) (EC 3.2.1.22), no gene assigned.
- H2O + Melitose => Sucrose + Galactose in the cytosol. Raffinose galactohydrolase (EC 3.2.1.22), no gene assigned.
- H2O + Sucrose => D-Glucose + D-Fructose in the cytosol. alpha-D-Glucoside glucohydrolase (EC 3.2.1.20, 3.2.1.26, 3.2.1.48), no gene assigned.
- H2O + Manninotriose => Galactose + Melibiose in the cytosol. rxn03838 (EC 3.2.1.22), no gene assigned.
- H2O + Melibiose => D-Glucose + Galactose in the cytosol. alpha-D-Glucoside glucohydrolase (EC 3.2.1.20, 3.2.1.22), no gene assigned.